A KEGG organism pathway
Organism: Sediminicoccus rosea (Prokaryotes > Bacteria > Alphaproteobacteria > Sediminicoccus)
The steps and any description are KEGG's general ones. This genome's genes are matched to them by orthology.

[Genes]
nth (LHU95_05575): endonuclease III [K10773; EC 3.2.2.-, 4.2.99.18]
LHU95_16520: A/G-specific adenine glycosylase [K03575; EC 3.2.2.31]
mutM (LHU95_18390): bifunctional DNA-formamidopyrimidine glycosylase/DNA-(apurinic or apyrimidinic site) lyase [K10563; EC 3.2.2.23, 4.2.99.18]
LHU95_02615: DNA-3-methyladenine glycosylase [K01247; EC 3.2.2.21]
LHU95_12180: DNA-3-methyladenine glycosylase 2 family protein [K01247; EC 3.2.2.21]
LHU95_10265: uracil-DNA glycosylase [K21929; EC 3.2.2.27]
LHU95_05545: exodeoxyribonuclease III [K01142; EC 3.1.11.2]
xth (LHU95_14290): exodeoxyribonuclease III [K01142; EC 3.1.11.2]
polA (LHU95_05025): DNA polymerase I [K02335; EC 2.7.7.7]
recJ (LHU95_07835): single-stranded-DNA-specific exonuclease RecJ [K07462; EC 3.1.-.-]
ligA (LHU95_05145): NAD-dependent DNA ligase LigA [K01972; EC 6.5.1.2]

The pathway described above: Base excision repair - Sediminicoccus rosea
KEGG pathway srf03410
Class: Genetic Information Processing > Replication and repair
